Isopentenyl diphosphate biosynthesis via DXP pathway in Prevotella communis

Class: Isoprenoid biosynthesis. Proteins placed by automatic annotation (unreviewed entries).

Sub-pathway: isopentenyl diphosphate from 1-deoxy-D-xylulose 5-phosphate
Step 1 of 6: 1-deoxy-D-xylulose-5-phosphate reductoisomerase (EC 1.1.1.267). Genes: dxr (SAMN04487901_101242, A0A1H0F8K6)
  2-C-methyl-D-erythritol 4-phosphate + NADP(+) = 1-deoxy-D-xylulose 5-phosphate + NADPH + H(+) [RHEA:13717]
Step 2 of 6: 2-C-methyl-D-erythritol 4-phosphate cytidylyltransferase (EC 2.7.7.60). Genes: ispD (SAMN04487901_101227, A0A1H0F7D7)
  2-C-methyl-D-erythritol 4-phosphate + CTP + H(+) = 4-CDP-2-C-methyl-D-erythritol + diphosphate [RHEA:13429]
Step 3 of 6: 4-(cytidine 5'-diphospho)-2-C-methyl-D-erythritol kinase (EC 2.7.1.148). Genes: ispE (SAMN04487901_10862, A0A1H0HIN2)
  4-CDP-2-C-methyl-D-erythritol + ATP = 4-CDP-2-C-methyl-D-erythritol 2-phosphate + ADP + H(+) [RHEA:18437]
Step 4 of 6: 2-C-methyl-D-erythritol 2,4-cyclodiphosphate synthase (EC 4.6.1.12). Genes: ispF (SAMN04487901_10292, A0A1H0CQA4)
  4-CDP-2-C-methyl-D-erythritol 2-phosphate = 2-C-methyl-D-erythritol 2,4-cyclic diphosphate + CMP [RHEA:23864]
Step 5 of 6: (E)-4-hydroxy-3-methylbut-2-enyl-diphosphate synthase (flavodoxin) (EC 1.17.7.3); (E)-4-hydroxy-3-methylbut-2-enyl-diphosphate synthase (ferredoxin) (EC 1.17.7.1). Genes: ispG (SAMN04487901_101170, A0A1G7S1Q3)
  (2E)-4-hydroxy-3-methylbut-2-enyl diphosphate + oxidized [flavodoxin] + H2O + 2 H(+) = 2-C-methyl-D-erythritol 2,4-cyclic diphosphate + reduced [flavodoxin] [RHEA:43604]
  (2E)-4-hydroxy-3-methylbut-2-enyl diphosphate + 2 oxidized [2Fe-2S]-[ferredoxin] + H2O = 2-C-methyl-D-erythritol 2,4-cyclic diphosphate + 2 reduced [2Fe-2S]-[ferredoxin] + H(+) [RHEA:26119]
Step 6 of 6: 4-hydroxy-3-methylbut-2-enyl diphosphate reductase (EC 1.17.7.4). Genes: ispH (SAMN04487901_10229, A0A1G7SWC3)
  dimethylallyl diphosphate + 2 oxidized [2Fe-2S]-[ferredoxin] + H2O = (2E)-4-hydroxy-3-methylbut-2-enyl diphosphate + 2 reduced [2Fe-2S]-[ferredoxin] + 2 H(+) [RHEA:24825]
  isopentenyl diphosphate + 2 oxidized [2Fe-2S]-[ferredoxin] + H2O = (2E)-4-hydroxy-3-methylbut-2-enyl diphosphate + 2 reduced [2Fe-2S]-[ferredoxin] + 2 H(+) [RHEA:24488]
